superpathway of pyrimidine deoxyribonucleotides de novo biosynthesis (E. coli)

Organism: Solanum melongena
Source: EggplantCyc enzyme list, placed on PMN pathways by enzyme name (computationally predicted pathway/genome database)

Identifier: PWY0-166
Pathway class: Pyrimidine Deoxyribonucleotide De Novo Biosynthesis
Sub-pathways: pyrimidine deoxyribonucleotides de novo biosynthesis II; pyrimidine deoxyribonucleotides de novo biosynthesis I
Evidence in the reference record: experimental

Summary (from the reference record of this pathway):
General background: The de novo biosynthesis of pyrimidine deoxyribonucleotides concerns the conversion and interconversion of the pyrimidine ribonucleotides, i.e. UDP and CDP (compare pyrimidine ribonucleotides interconversion) to their various deoxy derivatives. Pyrimidine deoxyribonucleotides are building stones of the DNA and are involved in many other cellular processes considered of vital importance for plant growth and development [PMID 16669783] [PMID 14977572]. About the pathway: Many of the enzymes involved in this pathway have not yet been characterized in Arabidopsis thaliana or in other plants in general. Insofar the pathway as a whole is not fully supported by the scientific literature. Some of the enzymes such as nucleoside-diphosphate kinases (NDK's) contributing to the depicted pathway may overlap functionally with other similar pathways. The AtNDK-2 participating in the modification of pyrimidine and purine nucleotides [PMID 12506203] [PMID 15465053] has been identified and characterized in Arabidopsis thaliana, however, the full biochemical scope in terms of suitable substrates and involvement in other biosyntheses still awaits further research. It has already been shown that NDK's influence phytochrome mediated growth and developmental processes [PMID 15561724], interact with mitogen-activated protein kinases (MAPKs) to mitigate environmental stress caused by reactive oxygen species (ROS) [PMID 12506203] and are involved in auxin-regulated processes [PMID 15927941]. The bi-functional dihydrofolat reductase (DHFR)/thymidylate synthase (TS) involved in the interconversion of dUMP and dTMP pyrimidines has been identified in Arabidopsis however its biochemically characterization remains to be carried out [PMID 8374616]. One of the enzymes committed to catalyze the first steps in this pathway, the interconversion of pyrimidines such as UDP and CDP to their deoxygenated form, i.e. ribonucleotide reductase (RNR - EC 1.17.4.1) has been found to form a heterodimer consisting of two R1 (large subunit) and two R2 (small subunit) components. The large subunit of RNR is encoded by a single gene in Arabidopsis [PMID 7821432] whereas the small subunit of RNR is encoded by a small gene family of three genes [PMID 16399800]. Both subunits have been isolated and characterized [PMID 17346262] and their molecular function to express ribonucleotide reductase activity demonstrated as a protein complex [PMID 10542051].

Reaction steps:
[pyrimidine deoxyribonucleotides de novo biosynthesis II]
1. formate + CTP + H+ => dCTP + CO2 + H2O (EC 1.1.98.6; RXN0-723)
   no enzyme is linked to this step in the database
2. H+ + H2O + dCTP => ammonium + dUTP (EC 3.5.4.13; DCTP-DEAM-RXN)
   no enzyme is linked to this step in the database
3. formate + UTP + H+ => dUTP + CO2 + H2O (EC 1.1.98.6; RXN0-724)
   no enzyme is linked to this step in the database
4. dUTP + H2O => H+ + dUMP + diphosphate (EC 3.6.1.23, 3.6.1.9; DUTP-PYROP-RXN)
   enzyme: dUTP diphosphatase, encoded by SME2.5_01872.1_G00001.1, SME2.5_00079.1_G00013.1, SME2.5_14973.1_G00002.1, SME2.5_02230.1_G00011.1, SME2.5_16278.1_G00001.1, SME2.5_16638.1_G00001.1, SME2.5_02849.1_G00003.1, SME2.5_03113.1_G00006.1, SME2.5_03435.1_G00002.1, SME2.5_04254.1_G00003.1, SME2.5_04582.1_G00003.1, SME2.5_00489.1_G00007.1, SME2.5_06227.1_G00004.1, SME2.5_06728.1_G00005.1, SME2.5_00935.1_G00006.1
   follows step 2
5. a 5,10-methylenetetrahydrofolate + dUMP => dTMP + a 7,8-dihydrofolate (EC 2.1.1.45; THYMIDYLATESYN-RXN)
   enzyme: thymidylate synthase, encoded by SME2.5_00925.1_G00002.1
6. ATP + dTMP => ADP + dTDP (EC 2.7.4.12, 2.7.4.13, 2.7.4.9; DTMPKI-RXN)
   enzyme: dTMP kinase, encoded by SME2.5_16820.1_G00003.1, SME2.5_00283.1_G00011.1, SME2.5_04329.1_G00001.1
7. ATP + dTDP => ADP + dTTP (EC 2.7.4.6; DTDPKIN-RXN)
   no enzyme is linked to this step in the database
8. CDP + a reduced NrdH glutaredoxin-like protein => dCDP + an oxidized NrdH glutaredoxin-like protein + H2O (EC 1.17.4.1; RIBONUCLEOSIDE-DIP-REDUCTII-RXN)
   no enzyme is linked to this step in the database
   follows step 12
9. UDP + a reduced NrdH glutaredoxin-like protein => dUDP + an oxidized NrdH glutaredoxin-like protein + H2O (EC 1.17.4.1; RXN0-722)
   no enzyme is linked to this step in the database
[pyrimidine deoxyribonucleotides de novo biosynthesis I]
10. UDP + a reduced thioredoxin => dUDP + an oxidized thioredoxin + H2O (EC 1.17.4.1; UDPREDUCT-RXN)
   enzyme: ribonucleoside-diphosphate reductase, encoded by SME2.5_02389.1_G00010.1, SME2.5_03214.1_G00010.1, SME2.5_04131.1_G00003.1, SME2.5_00422.1_G00019.1
11. ATP + dUDP => ADP + dUTP (EC 2.7.4.6; DUDPKIN-RXN)
   no enzyme is linked to this step in the database
12. H2O + CTP => H+ + phosphate + CDP (EC 3.6.1.15; RXN-12195)
   no enzyme is linked to this step in the database
13. CDP + a reduced thioredoxin => dCDP + an oxidized thioredoxin + H2O (EC 1.17.4.1; CDPREDUCT-RXN)
   enzyme: ribonucleoside-diphosphate reductase, encoded by SME2.5_02389.1_G00010.1, SME2.5_03214.1_G00010.1, SME2.5_04131.1_G00003.1, SME2.5_00422.1_G00019.1
14. ATP + dCDP => ADP + dCTP (EC 2.7.4.6; DCDPKIN-RXN)
   no enzyme is linked to this step in the database

Genes (23): SME2.5_01872.1_G00001.1, SME2.5_00079.1_G00013.1, SME2.5_14973.1_G00002.1, SME2.5_02230.1_G00011.1, SME2.5_16278.1_G00001.1, SME2.5_16638.1_G00001.1, SME2.5_02849.1_G00003.1, SME2.5_03113.1_G00006.1, SME2.5_03435.1_G00002.1, SME2.5_04254.1_G00003.1, SME2.5_04582.1_G00003.1, SME2.5_00489.1_G00007.1, SME2.5_06227.1_G00004.1, SME2.5_06728.1_G00005.1, SME2.5_00935.1_G00006.1, SME2.5_00925.1_G00002.1, SME2.5_16820.1_G00003.1, SME2.5_00283.1_G00011.1, SME2.5_04329.1_G00001.1, SME2.5_02389.1_G00010.1, SME2.5_03214.1_G00010.1, SME2.5_04131.1_G00003.1, SME2.5_00422.1_G00019.1
